Glyoxylate cycle in Phytophthora rubi

Class: Carbohydrate metabolism. Proteins placed by automatic annotation (unreviewed entries).

Sub-pathway: (S)-malate from isocitrate
Step 2 of 2: malate synthase (EC 2.3.3.9). Genes: PR003_g14427 (A0A6A3M4T7)
  glyoxylate + acetyl-CoA + H2O = (S)-malate + CoA + H(+) [RHEA:18181]
